Organism: Avicennia marina
Source: MapMan bin assignment (PLAZA 5.0)

Genes assigned to this bin (2):
- MSTRG.25901
- MSTRG.12892

MapMan bin: Coenzyme metabolism > tetrahydrofolate metabolism > p-aminobenzoate biosynthesis > aminodeoxychorismate lyase
Identifier: 7.5.1.2
Parent bin: Coenzyme metabolism > tetrahydrofolate metabolism > p-aminobenzoate biosynthesis
